Unassigned in Lachnospiraceae nov ERR2221161
Subsystem of AGORA2 Lachnospiraceae nov ERR2221161, a genome-scale metabolic model of Lachnospiraceae nov ERR2221161, version 2.01. It holds 3 reactions and 4 genes.
Reactions are grouped by the subsystem they have in other AGORA2 strains.

1. Oxaloacetate Decarboxylase (OAADC), EC 1.1.1.38, 1.1.1.40, 4.1.1.-, 4.1.1.3
   proton + Oxaloacetate -> Carbon dioxide + Pyruvate  (cytoplasm)
   Genes: ERR2221161.contigs.RAST.CDS.2490 or ERR2221161.contigs.RAST.CDS.2492 or ERR2221161.contigs.RAST.CDS.2491

2. Isocitrate:NADP+ Oxidoreductase (Decarboxylating) Ec:1.1.1.42 (r0422)
   Isocitrate + Nicotinamide adenine dinucleotide phosphate <-> oxalatosuccinate(3-) + proton + Nicotinamide adenine dinucleotide phosphate - reduced  (cytoplasm)
   Genes: ERR2221161.contigs.RAST.CDS.2564

3. Oxalosuccinate:NADP+ Oxidoreductase (Decarboxylating) Ec:1.1.1.42 (r0082)
   oxalatosuccinate(3-) + proton -> 2-Oxoglutarate + Carbon dioxide  (cytoplasm)
   Genes: ERR2221161.contigs.RAST.CDS.2564